# RNA processing > ribonuclease activities > RNA-dependent RNase P complex > component RPP30/POP2

Organism: Lupinus albus
Source: MapMan bin assignment (PLAZA 5.0)

Genes assigned to this bin (1):
- Lalb_Chr24g0394311

Identifier: 16.6.3.2
Parent bin: RNA processing > ribonuclease activities > RNA-dependent RNase P complex
